Organism: Durio zibethinus
Source: MapMan bin assignment (PLAZA 5.0)

Genes assigned to this bin (3):
- Duzib138G0853
- Duzib211G0084
- Duzib133G0114

MapMan bin: RNA processing > pre-mRNA splicing > U6-associated LSm accessory ribonucleoprotein complex > component LSm2
Identifier: 16.2.3.2
Parent bin: RNA processing > pre-mRNA splicing > U6-associated LSm accessory ribonucleoprotein complex
